Organism: Nonomuraea wenchangensis. Proteins placed by automatic annotation (unreviewed entries).

Sub-pathway: 1-deoxy-D-xylulose 5-phosphate from D-glyceraldehyde 3-phosphate and pyruvate
Step 1 of 1: 1-deoxy-D-xylulose-5-phosphate synthase (EC 2.2.1.7). Genes: dxs (SAMN05421811_10579, A0A1I0IN10)
  D-glyceraldehyde 3-phosphate + pyruvate + H(+) = 1-deoxy-D-xylulose 5-phosphate + CO2 [RHEA:12605]

Pathway: 1-deoxy-D-xylulose 5-phosphate biosynthesis (metabolic intermediate biosynthesis) in Nonomuraea wenchangensis.
